Ferrochelatase, mitochondrial (Fech, UniProt P22315)

Organism: Mus musculus
EC: 4.99.1.1

Reactions catalysed
Protoporphyrin IX + Fe2+ => Heme + 2 Hydrogen

Function
Catalyzes the ferrous insertion into protoporphyrin IX.